AGORA2 Alistipes onderdonkii ERR2230089: Plant polysaccharide degradation
Organism: Alistipes onderdonkii ERR2230089
5 reactions and 3 genes.

1. arabinotriose arabinosidase, periplasmatic
   Arabinotriose + 2 H2O → 3 L-arabinose  (periplasm)

2. a-galactosidase (melibiose), EC 3.2.1.22
   H2O + Melibiose → D-Galactose + D-glucose  (cytosol)
   Genes: ERR2230089.contigs.RAST.CDS.2135 or ERR2230089.contigs.RAST.CDS.1904 or ERR2230089.contigs.RAST.CDS.1685

3. a-galactosidase (stachyose), EC 3.2.1.22
   H2O + Stachyose ⇌ D-Galactose + Raffinose  (cytosol)
   Genes: ERR2230089.contigs.RAST.CDS.2135 or ERR2230089.contigs.RAST.CDS.1685 or ERR2230089.contigs.RAST.CDS.1904

4. Raffinose galactohydrolase, EC 3.2.1.22
   H2O + Raffinose → D-Galactose + Sucrose  (cytosol)
   Genes: ERR2230089.contigs.RAST.CDS.1685 or ERR2230089.contigs.RAST.CDS.1904 or ERR2230089.contigs.RAST.CDS.2135

5. sucrose hydrolyzing enzyme, EC 3.2.1.26
   H2O + Sucrose → D-Fructose + D-glucose  (cytosol)

Genes: ERR2230089.contigs.RAST.CDS.2135, ERR2230089.contigs.RAST.CDS.1904, ERR2230089.contigs.RAST.CDS.1685